Organism: Streptomyces gardneri. Proteins placed by automatic annotation (unreviewed entries).

Sub-pathway: sulfite from sulfate
Step 2 of 3: adenylyl-sulfate kinase (EC 2.7.1.25). Genes: cysC (SGA01_19330, A0A4Y3RHD7)
  adenosine 5'-phosphosulfate + ATP = 3'-phosphoadenylyl sulfate + ADP + H(+) [RHEA:24152]

Pathway: hydrogen sulfide biosynthesis (sulfur metabolism) in Streptomyces gardneri.
